Organism: Homo sapiens
Evidence: text mining, prediction, high-throughput screens or automatic expansion of pathway diagrams; not curated as such by hand

Text-mined or predicted regulation:
1. Transcription factors without a cited paper, each regulates transcription of [this gene product]: CTCF, EGR1, ETS1, HNF4A, TFAP2C, ZNF263 [PAZAR, DoRothEA confidence D]; FOS [ENCODE-proximal, PAZAR, DoRothEA confidence D]; IRF3 [ARACNe-GTEx, ReMap, DoRothEA confidence C]; MEF2B, THAP1, THAP11, ZNF740, ZNF92 [ReMap, DoRothEA confidence D]; NFYA [ENCODE-proximal, ReMap, DoRothEA confidence D]; NFYB, PBX3, TCF4 [ENCODE-proximal]

Target: TMEM161A
Identifier: Q9NX61
Protein name: Transmembrane protein 161A